Dimethylallyl diphosphate biosynthesis in Bradyrhizobium ivorense

Class: Isoprenoid biosynthesis. Proteins placed by automatic annotation (unreviewed entries).

Sub-pathway: dimethylallyl diphosphate from (2E)-4-hydroxy-3-methylbutenyl diphosphate
Step 1 of 1: 4-hydroxy-3-methylbut-2-enyl diphosphate reductase (EC 1.17.7.4). Genes: ispH_1 (CI1B_07420, A0A508SUF7)
  isopentenyl diphosphate + 2 oxidized [2Fe-2S]-[ferredoxin] + H2O = (2E)-4-hydroxy-3-methylbut-2-enyl diphosphate + 2 reduced [2Fe-2S]-[ferredoxin] + 2 H(+) [RHEA:24488]
  dimethylallyl diphosphate + 2 oxidized [2Fe-2S]-[ferredoxin] + H2O = (2E)-4-hydroxy-3-methylbut-2-enyl diphosphate + 2 reduced [2Fe-2S]-[ferredoxin] + 2 H(+) [RHEA:24825]
Step 1 of 1: 4-hydroxy-3-methylbut-2-enyl diphosphate reductase (EC 1.17.7.4). Genes: ispH_2 (CI1B_48370, A0A508TCQ6)
  dimethylallyl diphosphate + 2 oxidized [2Fe-2S]-[ferredoxin] + H2O = (2E)-4-hydroxy-3-methylbut-2-enyl diphosphate + 2 reduced [2Fe-2S]-[ferredoxin] + 2 H(+) [RHEA:24825]
  isopentenyl diphosphate + 2 oxidized [2Fe-2S]-[ferredoxin] + H2O = (2E)-4-hydroxy-3-methylbut-2-enyl diphosphate + 2 reduced [2Fe-2S]-[ferredoxin] + 2 H(+) [RHEA:24488]
